TCA cycle V (2-oxoglutarate synthase) in Dictyota dichotoma
Subsystem of 16bestgem Dictyota dichotoma MALE, a genome-scale metabolic model of Dictyota dichotoma. It holds 6 reactions and 22 genes.

1. (S)-Malate hydro-lyase (FUMHYDR-RXN)
   (S)-malate <=> fumarate + H2O  (cytosol)
   Genes: (D_dichotoma_M_contig233_7897_1) or (D_dichotoma_M_contig928_20029_1) or (D_dichotoma_M_contig1161_1322_1) or (D_dichotoma_M_contig508_15461_1)

2. succinate dehydrogenase (ubiquinone) (RXN-14971)
   an electron-transfer quinone + succinate <=> an electron-transfer quinol + fumarate  (cytosol)
   Genes: (D_dichotoma_M_contig353_11946_1) or (D_dichotoma_M_contig103_336_1) or (D_dichotoma_M_contig138_2808_1) or (D_dichotoma_M_contig162_4343_1) or (D_dichotoma_M_contig997_20567_1 and D_dichotoma_M_contig2319_7858_1)

3. IDH (ambiguous) (ISOCITDEH-RXN)
   D-threo-isocitrate + NADP+ <=> 2-oxoglutarate + CO2 + NADPH  (cytosol)
   Genes: D_dichotoma_M_contig592_16786_1

4. (S)-malate:NAD+ oxidoreductase (MALATE-DEH-RXN)
   (S)-malate + NAD+ <=> oxaloacetate + NADH + H+  (cytosol)
   Genes: (D_dichotoma_M_contig1457_3339_1) or (D_dichotoma_M_contig1599_4152_1) or (D_dichotoma_M_contig1459_3349_1) or (D_dichotoma_M_contig89_19663_1) or (D_dichotoma_M_contig7_17864_1) or (D_dichotoma_M_contig1599_4152_1 and D_dichotoma_M_contig89_19663_1) or (D_dichotoma_M_contig386_12782_1)

5. Citrate oxaloacetate-lyase ((pro-3S)-CH2COO- -> acetyl-CoA) (CITSYN-RXN)
   acetyl-CoA + H2O + oxaloacetate => citrate + CoA + H+  (cytosol)
   Genes: (D_dichotoma_M_contig2394_8163_1) or (D_dichotoma_M_contig952_20241_1)

6. Succinate:CoA ligase (ADP-forming) (SUCCCOASYN-RXN)
   succinate + CoA + ATP <=> succinyl-CoA + ADP + phosphate  (cytosol)
   Genes: (D_dichotoma_M_contig3293_11318_1) or (D_dichotoma_M_contig2510_8631_1) or (D_dichotoma_M_contig591_16773_1)